Coenzyme A biosynthesis in Allostigmatella aurantiaca DW4/3-1

Class: Cofactor biosynthesis. Proteins placed by automatic annotation (unreviewed entries).

Sub-pathway: CoA from (R)-pantothenate
Step 1 of 5: pantothenate kinase (EC 2.7.1.33). Genes: coaX (STAUR_4599, Q09B00), coaA (STAUR_4597, Q09B02)
  (R)-pantothenate + ATP = (R)-4'-phosphopantothenate + ADP + H(+) [RHEA:16373]
Step 3 of 5: phosphopantothenoylcysteine decarboxylase (EC 4.1.1.36); phosphopantothenate--cysteine ligase (CTP) (EC 6.3.2.5). Genes: coaBC (STAUR_4754, E3FCN5)
  N-[(R)-4-phosphopantothenoyl]-L-cysteine + H(+) = (R)-4'-phosphopantetheine + CO2 [RHEA:16793]
  (R)-4'-phosphopantothenate + L-cysteine + CTP = N-[(R)-4-phosphopantothenoyl]-L-cysteine + CMP + diphosphate + H(+) [RHEA:19397]
Step 4 of 5: pantetheine-phosphate adenylyltransferase (EC 2.7.7.3). Genes: coaD (STAUR_3856, Q091Y5)
  (R)-4'-phosphopantetheine + ATP + H(+) = 3'-dephospho-CoA + diphosphate [RHEA:19801]
Step 5 of 5: dephospho-CoA kinase (EC 2.7.1.24). Genes: coaE (STAUR_5065, E3FI47)
  3'-dephospho-CoA + ATP = ADP + CoA + H(+) [RHEA:18245]
